# Protein export - Proteus hauseri
KEGG pathway phau03060
Organism: Proteus hauseri (Prokaryotes > Bacteria > Enterobacteria > Proteus)
Derived from the reference map by orthology, which does not show that the pathway is active here.
Class: Genetic Information Processing > Folding, sorting and degradation

Genes
PH4a_07820: preprotein translocase subunit SecY [K03076]
PH4a_05540: preprotein translocase subunit SecE [K03073]
PH4a_08525: preprotein translocase subunit SecG [K03075]
secD (PH4a_10390): protein translocase subunit SecD [K03072]
PH4a_10395: protein translocase subunit SecF [K03074]
PH4a_10385: preprotein translocase subunit YajC [K03210]
PH4a_07070: membrane protein insertase YidC [K03217]
PH4a_02280: preprotein translocase subunit SecA [K03070; EC 7.4.2.8]
PH4a_07330: protein-export chaperone SecB [K03071]
PH4a_02285: secA regulator SecM [K13301]
PH4a_11635: signal recognition particle protein [K03106; EC 3.6.5.4]
ffs (PH4a_10635): signal recognition particle sRNA small type [K01983]
PH4a_09435: signal recognition particle-docking protein FtsY [K03110]
PH4a_09085: twin-arginine translocase TatA/TatE family subunit [K03116]
PH4a_09090: twin-arginine translocase subunit TatB [K03117]
tatC (PH4a_09095): twin-arginine translocase subunit TatC [K03118]
PH4a_01675: signal peptidase I [K03100; EC 3.4.21.89]
lspA (PH4a_10100): lipoprotein signal peptidase [K03101; EC 3.4.23.36]
